Glycolysis in Sphaeroforma arctica JP610

Class: Carbohydrate degradation. Proteins placed by automatic annotation (unreviewed entries).

Sub-pathway: D-glyceraldehyde 3-phosphate and glycerone phosphate from D-glucose
Step 1 of 4: hexokinase (EC 2.7.1.1). Genes: SARC_00818 (A0A0L0GDW2)
  a D-hexose + ATP = a D-hexose 6-phosphate + ADP + H(+) [RHEA:22740]
  D-fructose + ATP = D-fructose 6-phosphate + ADP + H(+) [RHEA:16125]
Step 2 of 4: glucose-6-phosphate isomerase (EC 5.3.1.9). Genes: pgi (SARC_07044, A0A0L0FUT1)
  alpha-D-glucose 6-phosphate = beta-D-fructose 6-phosphate [RHEA:11816]
Step 3 of 4: 6-phosphofructokinase (EC 2.7.1.11). Genes: SARC_16936 (A0A0L0F1N9), SARC_14968 (A0A0L0F8M4), SARC_10927 (A0A0L0FIL4), SARC_08951 (A0A0L0FQ37), SARC_00462 (A0A0L0GEI5)
  beta-D-fructose 6-phosphate + ATP = beta-D-fructose 1,6-bisphosphate + ADP + H(+) [RHEA:16109]
Step 4 of 4: fructose-bisphosphate aldolase (EC 4.1.2.13). Genes: SARC_12582 (A0A0L0FEH1)
  beta-D-fructose 1,6-bisphosphate = D-glyceraldehyde 3-phosphate + dihydroxyacetone phosphate [RHEA:14729]

Sub-pathway: D-glyceraldehyde 3-phosphate from glycerone phosphate
Step 1 of 1: triose-phosphate isomerase (EC 5.3.1.1). Genes: SARC_00926 (A0A0L0GDE0)
  D-glyceraldehyde 3-phosphate = dihydroxyacetone phosphate [RHEA:18585]

Sub-pathway: pyruvate from D-glyceraldehyde 3-phosphate
Step 1 of 5: glyceraldehyde-3-phosphate dehydrogenase (phosphorylating) (EC 1.2.1.12); glyceraldehyde-3-phosphate dehydrogenase (NAD(P)(+)) (phosphorylating) (EC 1.2.1.59). Genes: SARC_13489 (A0A0L0FD00), SARC_12922 (A0A0L0FDH6), SARC_09691 (A0A0L0FM74), SARC_02270 (A0A0L0GBC1)
  D-glyceraldehyde 3-phosphate + phosphate + NAD(+) = (2R)-3-phospho-glyceroyl phosphate + NADH + H(+) [RHEA:10300]
Step 2 of 5: phosphoglycerate kinase (EC 2.7.2.3). Genes: SARC_10611 (A0A0L0FJE0)
  (2R)-3-phosphoglycerate + ATP = (2R)-3-phospho-glyceroyl phosphate + ADP [RHEA:14801]
Step 5 of 5: pyruvate kinase (EC 2.7.1.40). Genes: SARC_03379 (A0A0L0G5W1), SARC_01829 (A0A0L0GAT3)
  pyruvate + ATP = phosphoenolpyruvate + ADP + H(+) [RHEA:18157]

Not placed at a step:
Other members. Genes: SARC_12679 (A0A0L0FFG4), SARC_08097 (A0A0L0FSE0), SARC_04109 (A0A0L0G609), SARC_01073 (A0A0L0GCY9)
